Organism: Acetobacterium bakii. Proteins placed by automatic annotation (unreviewed entries).

Sub-pathway: UDP from UMP (UMPK route)
Step 1 of 1: UMP kinase (EC 2.7.4.22). Genes: pyrH (AKG39_10665, A0A0L6TZF1)
  UMP + ATP = UDP + ADP [RHEA:24400]

Sub-pathway: CTP from UDP
Step 2 of 2: CTP synthase (glutamine hydrolyzing) (EC 6.3.4.2). Genes: pyrG (AKG39_01915, A0A0L6U5Z9)
  UTP + L-glutamine + ATP + H2O = CTP + L-glutamate + ADP + phosphate + 2 H(+) [RHEA:26426]
  L-glutamine + H2O = L-glutamate + NH4(+) [RHEA:15889]
  UTP + NH4(+) + ATP = CTP + ADP + phosphate + 2 H(+) [RHEA:16597]

Pathway: CTP biosynthesis via de novo pathway (pyrimidine metabolism) in Acetobacterium bakii.
